Oxidoreductases: acting on the CH-CH group of donors (EC 1.3) in the metabolic network bigg_iEK1008 of Mycobacterium tuberculosis (strain ATCC 25618 / H37Rv)

- Heme A synthase (HEMEAS): Fe(II)-heme o + H2O => Heme A [cytoplasm]. Genes: ctaD and ctaC and ctaE and fixB and fixA and cydA and cydB and Rv1456c and qcrA and qcrB and qcrC. EC 1.3
- Prephenate dehydrogenase (PPND): NAD(+) + prephenate => NADH + CO2 + 3-(4-hydroxyphenyl)pyruvate [cytoplasm]. Genes: tyrA. EC 1.3.1.12
- Precorrin-6A reductase (PC6AR): Precorrin 6A + NADPH => NADP(+) + precorrin-6B [cytoplasm]. Genes: cobK. EC 1.3.1.54
- UDP-N-acetylenolpyruvoylglucosamine reductase (UAPGR): NADPH + H(+) + UDP-N-acetyl-3-O-(1-carboxyvinyl)-alpha-D-glucosamine => UDP-N-acetyl-alpha-D-muramate + NADP(+) [cytoplasm]. Genes: murB. EC 1.3.1.98
- R02661 (FADE233): 2-methylpropanoyl-CoA + FAD => 2-methylpropenoyl-CoA + FADH2 + 2 H(+) [cytoplasm]. Genes: fadE23. EC 1.3.8, 1.3.8.-, 1.3.99, 1.3.99.12
- Precorrin-6A reductase (CPC6R): NADPH + Cobalt-precorrin 6 => NADP(+) + precorrin-6B [cytoplasm]. Genes: cobK. EC 1.3.1.54
- Oxygen Independent coproporphyrinogen-III oxidase (CPPPGO2): 2 S-adenosyl-L-methionine + coproporphyrinogen III => 2 5'-deoxyadenosine + 2 CO2 + protoporphyrinogen IX + 2 L-methionine [cytoplasm]. Genes: hemN. EC 1.3.98.3
- FRD (FRD/SUCD1): FADH2 + 2 H(+) + fumarate <=> FAD + succinate [cytoplasm]. Genes: (frdA and frdB and frdC and frdD) or (frdA and frdB and frdC and frdD) or (sdhD and sdhA and sdhB and sdhC) or (sdhD and sdhA and sdhB and sdhC) or (Rv0247c and Rv0248c and Rv0249c). EC 1.3.5.1
- Protoporphyrinogen oxidase (aerobic) (PPPGO): 2 protoporphyrinogen IX + 3 O2 => 2 protoporphyrin IX + 6 H2O [cytoplasm]. Genes: hemY. EC 1.3.3.4
- Sirohydrochlorin dehydrogenase (NAD) (SHCHD2): NAD(+) + Dihydrosirohydrochlorin => NADH + 2 H(+) + sirohydrochlorin [cytoplasm]. Genes: cysG. EC 1.3.1.76
- 2-oxoisovalerate dehydrogenase (acylating; 3-methyl-2-oxopentanoate) (ACOADH1): FAD + (2S)-2-methylbutanoyl-CoA => FADH2 + (2E)-2-methylbut-2-enoyl-CoA + 2 H(+) [cytoplasm]. Genes: fadE23. EC 1.3.99.12, 1.3.99.3
- Dihydoorotic acid dehydrogenase (quinone8) (DHORD2): ubiquinone-8 + (S)-dihydroorotate => ubiquinol-8 + orotate [cytoplasm]. Genes: pyrD. EC 1.3.5.2
- Coproporphyrinogen oxidase (O2 required) (CPPPGO): 2 H(+) + O2 + coproporphyrinogen III => 2 CO2 + protoporphyrinogen IX + 2 H2O [cytoplasm]. Genes: hemN. EC 1.3.3.3
- Dihydoorotic acid dehydrogenase irreversible (DHORDi): (S)-dihydroorotate + O2 => orotate + H2O2 [cytoplasm]. Genes: pyrD. EC 1.3.98.1
- Fumarate reductase (FRD3): 2-demethylmenaquinol-8 + fumarate => 2-demethylmenaquinone-8 + succinate [cytoplasm]. Genes: (sdhD and sdhA and sdhB and sdhC) or (sdhD and sdhA and Rv0247c and sdhC) or (sdhD and sdhA and Rv0248c and sdhC). EC 1.3.99.1
